Gut microbiome atlas model msp_1577: Valine, leucine and isoleucine biosynthesis
Organism: unclassified Clostridiales 5 (metagenomic species pangenome msp_1577)
4 reactions.
The model file names no subsystems; reactions are grouped by the subsystem or pathway that their identifiers have in BiGG, VMH, KEGG or MetaCyc, so a group may be only a fragment of its pathway.

1. 3-Carboxy-3-hydroxy-4-methylpentanoate 3-methyl-2-oxobutanoate-lyase (rxn00902), EC 2.3.3.13, 4.1.3.12
   H2O + Acetyl-CoA + 3-Methyl-2-oxobutanoate -> CoA + H+ + 2-Isopropylmalate  (cytosol)

2. (R)-2,3-Dihydroxy-3-methylpentanoate hydro-lyase (rxn03437), EC 4.2.1.9
   2,3-Dihydroxy-3-methylvalerate -> H2O + 3MOP  (cytosol)

3. rxn05109, EC 2.3.3.-, 2.3.1.182
   H2O + Pyruvate + Acetyl-CoA -> CoA + H+ + D-Citramalate  (cytosol)

4. 2-aceto-2-hydroxybutanoate synthase (rxn08043), EC 4.1.3.18
   Pyruvate + H+ + 2-Oxobutyrate -> CO2 + 2-Aceto-2-hydroxybutanoate  (cytosol)